Organism: Glycine soja
Source: PlantRegMap
Method: promoter scan with the factor's binding motif, no further support

Genes with the motif in their promoter (1189):
glysoja_010959, glysoja_050302, glysoja_045997, glysoja_045880, glysoja_048619, glysoja_019105, glysoja_048277, glysoja_001330, glysoja_044025, glysoja_021423, glysoja_007499, glysoja_002484, glysoja_039410, glysoja_026356, glysoja_037528, glysoja_010752, glysoja_048395, glysoja_006174, glysoja_011263, glysoja_012595, glysoja_049366, glysoja_048420, glysoja_032023, glysoja_035285, glysoja_001153,
glysoja_026797, glysoja_042535, glysoja_014023, glysoja_028716, glysoja_026887, glysoja_043810, glysoja_032378, glysoja_000961, glysoja_002855, glysoja_034234, glysoja_013667, glysoja_023400, glysoja_038525, glysoja_034921, glysoja_018177, glysoja_049656, glysoja_012195, glysoja_007833, glysoja_046337, glysoja_043144, glysoja_029987, glysoja_044383, glysoja_037188, glysoja_043531, glysoja_016184,
glysoja_035906, glysoja_003879, glysoja_044758, glysoja_042512, glysoja_021462, glysoja_007482, glysoja_010925, glysoja_045229, glysoja_047985, glysoja_039825, glysoja_044393, glysoja_043475, glysoja_007501, glysoja_019112, glysoja_042959, glysoja_047455, glysoja_035063, glysoja_025619, glysoja_010465, glysoja_011801, glysoja_040078, glysoja_004582, glysoja_040556, glysoja_032158, glysoja_003078,
glysoja_050265, glysoja_010375, glysoja_015960, glysoja_040219, glysoja_039555, glysoja_046682, glysoja_036865, glysoja_041418, glysoja_040050, glysoja_032878, glysoja_035782, glysoja_048334, glysoja_035859, glysoja_046418, glysoja_044607, glysoja_008759, glysoja_012579, glysoja_000226, glysoja_002083, glysoja_019855, glysoja_015804, glysoja_003548, glysoja_013900, glysoja_042572, glysoja_002482,
glysoja_020141, glysoja_037885, glysoja_018621, glysoja_043206, glysoja_017952, glysoja_034318, glysoja_049269, glysoja_012372, glysoja_015954, glysoja_023731, glysoja_010326, glysoja_004699, glysoja_025209, glysoja_016129, glysoja_042063, glysoja_038596, glysoja_008327, glysoja_024968, glysoja_035220, glysoja_030555, glysoja_008712, glysoja_032111, glysoja_045508, glysoja_012316, glysoja_006677,
glysoja_050281, glysoja_049623, glysoja_017753, glysoja_018377, glysoja_031738, glysoja_038136, glysoja_039265, glysoja_041870, glysoja_030535, glysoja_002718, glysoja_000956, glysoja_049837, glysoja_008546, glysoja_028399, glysoja_006053, glysoja_039413, glysoja_007721, glysoja_049743, glysoja_040963, glysoja_041409, glysoja_048885, glysoja_024547, glysoja_048824, glysoja_011943, glysoja_041404,
glysoja_040989, glysoja_045163, glysoja_014315, glysoja_040230, glysoja_024733, glysoja_048609, glysoja_012638, glysoja_003049, glysoja_034893, glysoja_010772, glysoja_010940, glysoja_017691, glysoja_019970, glysoja_019328, glysoja_031394, glysoja_033901, glysoja_046202, glysoja_048716, glysoja_032998, glysoja_007940, glysoja_011880, glysoja_001092, glysoja_022253, glysoja_022370, glysoja_037629,
glysoja_032594, glysoja_023556, glysoja_031838, glysoja_001953, glysoja_045946, glysoja_013829, glysoja_031103, glysoja_023550, glysoja_036448, glysoja_021950, glysoja_010859, glysoja_036181, glysoja_016311, glysoja_042138, glysoja_022839, glysoja_008095, glysoja_017033, glysoja_049243, glysoja_037526, glysoja_032729, glysoja_015385, glysoja_035603, glysoja_025711, glysoja_045197, glysoja_005234,
glysoja_031237, glysoja_013953, glysoja_044714, glysoja_039489, glysoja_035591, glysoja_030248, glysoja_032533, glysoja_029429, glysoja_006385, glysoja_005171, glysoja_033985, glysoja_047853, glysoja_047414, glysoja_049152, glysoja_035390, glysoja_044282, glysoja_017014, glysoja_017249, glysoja_009190, glysoja_022841, glysoja_038313, glysoja_009485, glysoja_024017, glysoja_017471, glysoja_049301,
glysoja_046246, glysoja_000433, glysoja_004566, glysoja_011309, glysoja_024397, glysoja_035926, glysoja_014314, glysoja_034017, glysoja_041533, glysoja_049987, glysoja_007846, glysoja_039531, glysoja_034175, glysoja_017294, glysoja_024758, glysoja_023993, glysoja_026603, glysoja_004588, glysoja_026703, glysoja_013540, glysoja_006292, glysoja_037123, glysoja_039830, glysoja_031587, glysoja_001109,
glysoja_026830, glysoja_031875, glysoja_023561, glysoja_001451, glysoja_048316, glysoja_004591, glysoja_032055, glysoja_037314, glysoja_044622, glysoja_042436, glysoja_026786, glysoja_031170, glysoja_027342, glysoja_022878, glysoja_020165, glysoja_032778, glysoja_004035, glysoja_017125, glysoja_006961, glysoja_034758, glysoja_029163, glysoja_048043, glysoja_034987, glysoja_044675, glysoja_023628,
glysoja_023494, glysoja_045025, glysoja_040511, glysoja_004484, glysoja_010970, glysoja_012549, glysoja_013558, glysoja_008511, glysoja_019044, glysoja_001961, glysoja_002017, glysoja_003629, glysoja_048709, glysoja_017660, glysoja_022818, glysoja_035670, glysoja_011855, glysoja_034304, glysoja_038666, glysoja_046366, glysoja_023902, glysoja_001475, glysoja_038051, glysoja_021680, glysoja_017860,
glysoja_017163, glysoja_047371, glysoja_029538, glysoja_033267, glysoja_014801, glysoja_015908, glysoja_009413, glysoja_006663, glysoja_037455, glysoja_017629, glysoja_045866, glysoja_018790, glysoja_023440, glysoja_013955, glysoja_028115, glysoja_024325, glysoja_030685, glysoja_008496, glysoja_040560, glysoja_035610, glysoja_031101, glysoja_006338, glysoja_007534, glysoja_048987, glysoja_044627,
glysoja_043508, glysoja_026227, glysoja_037171, glysoja_024997, glysoja_007186, glysoja_043242, glysoja_046452, glysoja_006439, glysoja_041392, glysoja_037469, glysoja_040861, glysoja_015261, glysoja_028279, glysoja_006235, glysoja_008284, glysoja_029052, glysoja_025867, glysoja_047911, glysoja_016892, glysoja_027179, glysoja_021038, glysoja_004401, glysoja_020654, glysoja_044058, glysoja_011879,
glysoja_021326, glysoja_004387, glysoja_013958, glysoja_044829, glysoja_040649, glysoja_004002, glysoja_008599, glysoja_017326, glysoja_044913, glysoja_031187, glysoja_028096, glysoja_018054, glysoja_013310, glysoja_031681, glysoja_002143, glysoja_020967, glysoja_034753, glysoja_040102, glysoja_013104, glysoja_022035, glysoja_024434, glysoja_002139, glysoja_031706, glysoja_009850, glysoja_020733,
glysoja_000928, glysoja_046215, glysoja_004652, glysoja_029113, glysoja_046613, glysoja_002462, glysoja_046360, glysoja_043729, glysoja_038949, glysoja_046287, glysoja_008337, glysoja_027124, glysoja_029764, glysoja_030453, glysoja_026643, glysoja_045336, glysoja_033644, glysoja_013445, glysoja_018286, glysoja_004373, glysoja_050076, glysoja_030612, glysoja_037907, glysoja_033461, glysoja_016914,
glysoja_003812, glysoja_000722, glysoja_048984, glysoja_044370, glysoja_001415, glysoja_000149, glysoja_002032, glysoja_010402, glysoja_022823, glysoja_030623, glysoja_040849, glysoja_005748, glysoja_019169, glysoja_030261, glysoja_010908, glysoja_019196, glysoja_031650, glysoja_018190, glysoja_049914, glysoja_027373, glysoja_009488, glysoja_004887, glysoja_031275, glysoja_015398, glysoja_025766,
glysoja_037757, glysoja_023286, glysoja_006871, glysoja_010701, glysoja_001694, glysoja_021948, glysoja_041191, glysoja_002844, glysoja_023609, glysoja_046472, glysoja_004812, glysoja_015134, glysoja_034442, glysoja_039506, glysoja_048238, glysoja_047209, glysoja_032792, glysoja_033305, glysoja_031468, glysoja_007081, glysoja_016438, glysoja_020185, glysoja_030170, glysoja_005784, glysoja_048142,
glysoja_009351, glysoja_028398, glysoja_030063, glysoja_047883, glysoja_003388, glysoja_001732, glysoja_015515, glysoja_009711, glysoja_012625, glysoja_008824, glysoja_026294, glysoja_007219, glysoja_018906, glysoja_037225, glysoja_016074, glysoja_016028, glysoja_008477, glysoja_026856, glysoja_003371, glysoja_043422, glysoja_030320, glysoja_039205, glysoja_042326, glysoja_004786, glysoja_048837,
glysoja_018869, glysoja_043637, glysoja_016110, glysoja_034476, glysoja_010640, glysoja_034191, glysoja_021265, glysoja_049350, glysoja_025031, glysoja_020959, glysoja_032473, glysoja_026433, glysoja_048385, glysoja_027800, glysoja_040392, glysoja_013870, glysoja_048789, glysoja_049008, glysoja_032948, glysoja_016426, glysoja_046264, glysoja_045927, glysoja_018937, glysoja_036122, glysoja_013170,
glysoja_040351, glysoja_019124, glysoja_030323, glysoja_022735, glysoja_033314, glysoja_048925, glysoja_017466, glysoja_038164, glysoja_018251, glysoja_000224, glysoja_005330, glysoja_010697, glysoja_019813, glysoja_043446, glysoja_019218, glysoja_012459, glysoja_000730, glysoja_023900, glysoja_015013, glysoja_008293, glysoja_032793, glysoja_015918, glysoja_037164, glysoja_025803, glysoja_002487,
glysoja_036505, glysoja_010353, glysoja_016369, glysoja_010592, glysoja_041545, glysoja_017697, glysoja_005405, glysoja_030705, glysoja_034052, glysoja_015975, glysoja_026113, glysoja_038373, glysoja_010098, glysoja_009231, glysoja_036292, glysoja_036326, glysoja_007116, glysoja_027470, glysoja_013811, glysoja_029578, glysoja_043989, glysoja_006438, glysoja_014428, glysoja_036320, glysoja_025086,
glysoja_014973, glysoja_009199, glysoja_041864, glysoja_029296, glysoja_002086, glysoja_018569, glysoja_008522, glysoja_013634, glysoja_050352, glysoja_032220, glysoja_040985, glysoja_040552, glysoja_029785, glysoja_042701, glysoja_001298, glysoja_050177, glysoja_048085, glysoja_025965, glysoja_003222, glysoja_028638, glysoja_002512, glysoja_036871, glysoja_031944, glysoja_045585, glysoja_038836,
glysoja_006957, glysoja_026898, glysoja_021395, glysoja_018302, glysoja_013288, glysoja_006993, glysoja_024291, glysoja_022122, glysoja_034183, glysoja_016843, glysoja_012102, glysoja_042613, glysoja_031120, glysoja_031611, glysoja_008793, glysoja_039296, glysoja_028132, glysoja_009741, glysoja_004935, glysoja_036271, glysoja_010775, glysoja_022641, glysoja_029437, glysoja_011773, glysoja_044626,
glysoja_019618, glysoja_005062, glysoja_040339, glysoja_002775, glysoja_046852, glysoja_018236, glysoja_029048, glysoja_001530, glysoja_050056, glysoja_024780, glysoja_044995, glysoja_003709, glysoja_010490, glysoja_034397, glysoja_011404, glysoja_030559, glysoja_046842, glysoja_038191, glysoja_015086, glysoja_045019, glysoja_032311, glysoja_001772, glysoja_041050, glysoja_041977, glysoja_044327,
glysoja_005352, glysoja_015336, glysoja_026454, glysoja_012590, glysoja_005026, glysoja_002245, glysoja_037754, glysoja_023427, glysoja_023972, glysoja_013316, glysoja_009160, glysoja_001649, glysoja_037627, glysoja_002663, glysoja_026999, glysoja_010127, glysoja_021331, glysoja_034362, glysoja_019922, glysoja_048532, glysoja_004104, glysoja_006856, glysoja_046648, glysoja_024036, glysoja_001395,
glysoja_048696, glysoja_038748, glysoja_010391, glysoja_042880, glysoja_046283, glysoja_047433, glysoja_003591, glysoja_035738, glysoja_000189, glysoja_045853, glysoja_029752, glysoja_046081, glysoja_025873, glysoja_006168, glysoja_046686, glysoja_017553, glysoja_015485, glysoja_027809, glysoja_034942, glysoja_004372, glysoja_041273, glysoja_042020, glysoja_005620, glysoja_047282, glysoja_027232,
glysoja_041274, glysoja_017914, glysoja_045196, glysoja_042159, glysoja_014190, glysoja_042936, glysoja_029127, glysoja_037540, glysoja_018757, glysoja_025362, glysoja_016229, glysoja_024184, glysoja_040744, glysoja_035965, glysoja_029095, glysoja_034179, glysoja_036989, glysoja_005577, glysoja_043310, glysoja_011249, glysoja_001924, glysoja_047706, glysoja_030132, glysoja_005832, glysoja_009677,
glysoja_000067, glysoja_034902, glysoja_029815, glysoja_013909, glysoja_000102, glysoja_031613, glysoja_035823, glysoja_023356, glysoja_045488, glysoja_045312, glysoja_050051, glysoja_014328, glysoja_040728, glysoja_011475, glysoja_002236, glysoja_011888, glysoja_015196, glysoja_042576, glysoja_026228, glysoja_046833, glysoja_015542, glysoja_016245, glysoja_025279, glysoja_008341, glysoja_007171,
glysoja_011222, glysoja_034745, glysoja_050320, glysoja_017654, glysoja_021347, glysoja_041837, glysoja_025738, glysoja_004697, glysoja_049018, glysoja_022314, glysoja_015664, glysoja_010183, glysoja_035483, glysoja_039014, glysoja_003044, glysoja_030163, glysoja_030382, glysoja_032389, glysoja_046998, glysoja_036512, glysoja_020404, glysoja_037003, glysoja_013007, glysoja_043730, glysoja_018269,
glysoja_003512, glysoja_044748, glysoja_014065, glysoja_035546, glysoja_034661, glysoja_022158, glysoja_007143, glysoja_045697, glysoja_003493, glysoja_023891, glysoja_046877, glysoja_020210, glysoja_009865, glysoja_036349, glysoja_006732, glysoja_016448, glysoja_041061, glysoja_046592, glysoja_012041, glysoja_026280, glysoja_021630, glysoja_004335, glysoja_034174, glysoja_036875, glysoja_041835,
glysoja_018562, glysoja_018248, glysoja_040536, glysoja_006246, glysoja_006697, glysoja_017779, glysoja_016214, glysoja_023386, glysoja_032392, glysoja_039432, glysoja_036542, glysoja_015537, glysoja_011316, glysoja_008390, glysoja_037498, glysoja_040497, glysoja_003744, glysoja_030804, glysoja_042263, glysoja_003438, glysoja_029966, glysoja_008647, glysoja_006455, glysoja_042358, glysoja_050108,
glysoja_002961, glysoja_027397, glysoja_029542, glysoja_018643, glysoja_000435, glysoja_010019, glysoja_012116, glysoja_008338, glysoja_036029, glysoja_002743, glysoja_040169, glysoja_048599, glysoja_043925, glysoja_031193, glysoja_000213, glysoja_008676, glysoja_008735, glysoja_048426, glysoja_015687, glysoja_041179, glysoja_024874, glysoja_032548, glysoja_011482, glysoja_039619, glysoja_005558,
glysoja_034724, glysoja_009581, glysoja_038737, glysoja_040847, glysoja_008919, glysoja_049769, glysoja_032110, glysoja_027628, glysoja_005689, glysoja_040798, glysoja_043201, glysoja_050252, glysoja_027507, glysoja_037578, glysoja_021323, glysoja_016968, glysoja_033252, glysoja_030512, glysoja_036017, glysoja_022816, glysoja_016830, glysoja_015930, glysoja_016182, glysoja_020555, glysoja_034081,
glysoja_030842, glysoja_004171, glysoja_017318, glysoja_023276, glysoja_011547, glysoja_008306, glysoja_018715, glysoja_021623, glysoja_032847, glysoja_040331, glysoja_030622, glysoja_030302, glysoja_009713, glysoja_042617, glysoja_033430, glysoja_031129, glysoja_045330, glysoja_040964, glysoja_005603, glysoja_031202, glysoja_010110, glysoja_001282, glysoja_004251, glysoja_023890, glysoja_028724,
glysoja_041202, glysoja_026760, glysoja_018629, glysoja_035465, glysoja_020699, glysoja_019675, glysoja_037879, glysoja_041210, glysoja_005491, glysoja_015465, glysoja_008717, glysoja_015910, glysoja_009662, glysoja_014675, glysoja_047407, glysoja_022121, glysoja_013812, glysoja_050288, glysoja_009672, glysoja_021241, glysoja_011556, glysoja_038240, glysoja_007089, glysoja_026547, glysoja_035008,
glysoja_034732, glysoja_013915, glysoja_032024, glysoja_038857, glysoja_047002, glysoja_011571, glysoja_043619, glysoja_006487, glysoja_015415, glysoja_029678, glysoja_050395, glysoja_018826, glysoja_042569, glysoja_030311, glysoja_039654, glysoja_004815, glysoja_000227, glysoja_044636, glysoja_018730, glysoja_037520, glysoja_021509, glysoja_050143, glysoja_008542, glysoja_021240, glysoja_037055,
glysoja_008923, glysoja_023770, glysoja_043368, glysoja_013977, glysoja_009285, glysoja_046821, glysoja_033674, glysoja_010654, glysoja_006462, glysoja_032747, glysoja_025409, glysoja_022513, glysoja_000884, glysoja_045075, glysoja_039826, glysoja_047109, glysoja_016765, glysoja_007864, glysoja_031246, glysoja_017274, glysoja_027652, glysoja_039015, glysoja_017901, glysoja_013030, glysoja_032579,
glysoja_005876, glysoja_013442, glysoja_040386, glysoja_042563, glysoja_011062, glysoja_047560, glysoja_031225, glysoja_042429, glysoja_023260, glysoja_010327, glysoja_006719, glysoja_000008, glysoja_005712, glysoja_042857, glysoja_023438, glysoja_045938, glysoja_030410, glysoja_009723, glysoja_047512, glysoja_030449, glysoja_014012, glysoja_009652, glysoja_037380, glysoja_049280, glysoja_005073,
glysoja_015596, glysoja_000139, glysoja_002750, glysoja_029389, glysoja_046065, glysoja_023119, glysoja_024671, glysoja_041283, glysoja_027257, glysoja_022505, glysoja_022104, glysoja_004098, glysoja_002028, glysoja_014171, glysoja_043170, glysoja_045419, glysoja_001709, glysoja_001311, glysoja_013751, glysoja_049447, glysoja_013613, glysoja_021568, glysoja_039969, glysoja_032740, glysoja_046234,
glysoja_015101, glysoja_015297, glysoja_021022, glysoja_038891, glysoja_009929, glysoja_040474, glysoja_040463, glysoja_025483, glysoja_015604, glysoja_024039, glysoja_042342, glysoja_013347, glysoja_035570, glysoja_010280, glysoja_020856, glysoja_014398, glysoja_013533, glysoja_016898, glysoja_042852, glysoja_006699, glysoja_010325, glysoja_029726, glysoja_034571, glysoja_046655, glysoja_000656,
glysoja_012474, glysoja_002595, glysoja_036141, glysoja_036515, glysoja_031761, glysoja_041795, glysoja_015832, glysoja_042816, glysoja_034031, glysoja_041956, glysoja_018798, glysoja_042758, glysoja_046589, glysoja_031567, glysoja_040971, glysoja_048476, glysoja_029761, glysoja_037639, glysoja_025374, glysoja_023092, glysoja_001063, glysoja_007234, glysoja_030726, glysoja_040907, glysoja_041907,
glysoja_046194, glysoja_037970, glysoja_043621, glysoja_000915, glysoja_039209, glysoja_029354, glysoja_008806, glysoja_050044, glysoja_049205, glysoja_050097, glysoja_024726, glysoja_015738, glysoja_028082, glysoja_033358, glysoja_015707, glysoja_037660, glysoja_023686, glysoja_033357, glysoja_046930, glysoja_041483, glysoja_019932, glysoja_021230, glysoja_003364, glysoja_046043, glysoja_029153,
glysoja_023546, glysoja_019520, glysoja_008221, glysoja_040826, glysoja_038352, glysoja_042732, glysoja_022031, glysoja_049143, glysoja_024201, glysoja_007671, glysoja_018160, glysoja_030617, glysoja_039346, glysoja_045735, glysoja_035298, glysoja_019372, glysoja_017652, glysoja_030492, glysoja_022747, glysoja_005688, glysoja_024828, glysoja_025040, glysoja_040290, glysoja_039316, glysoja_006939,
glysoja_006566, glysoja_016909, glysoja_017298, glysoja_037805, glysoja_024583, glysoja_024287, glysoja_030595, glysoja_048777, glysoja_019768, glysoja_005336, glysoja_028028, glysoja_025933, glysoja_026615, glysoja_025680, glysoja_037598, glysoja_050170, glysoja_049232, glysoja_009816, glysoja_050280, glysoja_020510, glysoja_013121, glysoja_050059, glysoja_018924, glysoja_035607, glysoja_049075,
glysoja_004212, glysoja_032424, glysoja_006068, glysoja_042534, glysoja_049687, glysoja_036984, glysoja_030690, glysoja_002507, glysoja_017339, glysoja_026811, glysoja_036736, glysoja_012378, glysoja_011798, glysoja_006500, glysoja_023644, glysoja_002444, glysoja_046619, glysoja_041007, glysoja_036393, glysoja_004966, glysoja_029519, glysoja_031219, glysoja_038378, glysoja_044620, glysoja_032054,
glysoja_031999, glysoja_016320, glysoja_026109, glysoja_003052, glysoja_027963, glysoja_045447, glysoja_011469, glysoja_046943, glysoja_028729, glysoja_004504, glysoja_046700, glysoja_005018, glysoja_019385, glysoja_026577, glysoja_032981, glysoja_031419, glysoja_046131, glysoja_016717, glysoja_000585, glysoja_049040, glysoja_042513, glysoja_033274, glysoja_043913, glysoja_016524, glysoja_023169,
glysoja_013366, glysoja_005443, glysoja_013217, glysoja_012206, glysoja_004363, glysoja_027620, glysoja_016807, glysoja_014610, glysoja_018261, glysoja_045944, glysoja_035494, glysoja_007526, glysoja_006872, glysoja_036933

Regulon: glysoja_036825 targets
